MapMan bin: Protein biosynthesis > translation initiation > Pre-Initiation Complex (PIC) module > eIF3 mRNA-to-PIC binding complex > component eIF3f
Species: Spirodela polyrhiza
Database: MapMan bin assignment (PLAZA 5.0)
Identifier: 17.4.1.3.6
Parent bin: Protein biosynthesis > translation initiation > Pre-Initiation Complex (PIC) module > eIF3 mRNA-to-PIC binding complex

Genes assigned to this bin (1):
- Spipo23G0004400
